Proline degradation in Leptogranulimonas caecicola TOC12

Genome GCF_023168405.1 (Actinomycetota); 1 of 2 orthologous groups present.

- AdhE, Succinate-semialdehyde dehydrogenase (COG1012; EC 1.2.1.16): OR601_RS05860 (WP_265591324.1, 879 aa), OR601_RS08165 (WP_265591676.1, 478 aa)
Not found in this genome: PutA (COG0506)
